Mureine biosynthesis in Salipiger abyssi JLT2014

Genome GCF_001975705.1 (Alphaproteobacteria); 11 of 11 orthologous groups present.

- MurA, UDP-N-acetylglucosamine enolpyruvyl transferase (COG0766; EC 2.5.1.7): Ga0080574_RS05515 (WP_076695884.1, 423 aa)
  phosphoenolpyruvate + UDP-N-acetyl-alpha-D-glucosamine = UDP-N-acetyl-3-O-(1-carboxyvinyl)-alpha-D-glucosamine + phosphate
- MurB, UDP-N-acetylmuramate dehydrogenase (COG0812; 1.3.1.98): Ga0080574_RS06055 (WP_076696089.1, 309 aa), Ga0080574_RS24930 (WP_076706244.1, 328 aa)
  UDP-N-acetyl-alpha-D-muramate + NADP(+) = UDP-N-acetyl-3-O-(1-carboxyvinyl)-alpha-D-glucosamine + NADPH + H(+)
- MurC, UDP-N-acetylmuramate-alanine ligase (COG0773; EC 6.3.2.8): Ga0080574_RS06070 (WP_237219328.1, 476 aa)
  UDP-N-acetyl-alpha-D-muramate + L-alanine + ATP = UDP-N-acetyl-alpha-D-muramoyl-L-alanine + ADP + phosphate + H(+)
- MurD, UDP-N-acetylmuramoylalanine-D-glutamate ligase (COG0771; EC 6.3.2.9): Ga0080574_RS06095 (WP_076696103.1, 467 aa)
  UDP-N-acetyl-alpha-D-muramoyl-L-alanine + D-glutamate + ATP = UDP-N-acetyl-alpha-D-muramoyl-L-alanyl-D-glutamate + ADP + phosphate + H(+)
- MurE, UDP-N-acetylmuramyl tripeptide synthase (COG0769; EC 6.3.2.13): Ga0080574_RS06110 (WP_076696108.1, 493 aa)
  UDP-N-acetyl-alpha-D-muramoyl-L-alanyl-D-glutamate + meso-2,6-diaminopimelate + ATP = UDP-N-acetyl-alpha-D-muramoyl-L-alanyl-gamma-D-glutamyl-meso-2,6-diaminopimelate + ADP + phosphate + H(+)
- MurF, UDP-N-acetylmuramyl pentapeptide synthase (COG0770; EC 6.3.2.10): Ga0080574_RS06105 (WP_076696107.1, 477 aa)
  UDP-N-acetyl-alpha-D-muramoyl-L-alanyl-gamma-D-glutamyl-L-lysine + D-alanyl-D-alanine + ATP = UDP-N-acetyl-alpha-D-muramoyl-L-alanyl-gamma-D-glutamyl-L-lysyl-D-alanyl-D-alanine + ADP + phosphate + H(+)
- Rfe, UDP-N-acetylmuramyl pentapeptide phosphotransferase/UDP-N-acetylglucosamine-1-phosphate transferase (COG0472; EC 2.7.8.13): Ga0080574_RS06100 (WP_076696105.1, 360 aa)
  UDP-N-acetyl-alpha-D-muramoyl-L-alanyl-gamma-D-glutamyl-L-lysyl-D-alanyl-D-alanine + di-trans,octa-cis-undecaprenyl phosphate = Mur2Ac(oyl-L-Ala-gamma-D-Glu-L-Lys-D-Ala-D-Ala)-di-trans,octa-cis-undecaprenyl diphosphate + UMP
- MurG, UDP-N-acetylglucosamine:LPS N-acetylglucosamine transferase (COG0707; EC 2.4.1.227): Ga0080574_RS06075 (WP_076696095.1, 374 aa)
  Mur2Ac(oyl-L-Ala-gamma-D-Glu-L-Lys-D-Ala-D-Ala)-di-trans,octa-cis-undecaprenyl diphosphate + UDP-N-acetyl-alpha-D-glucosamine = beta-D-GlcNAc-(1->4)-Mur2Ac(oyl-L-Ala-gamma-D-Glu-L-Lys-D-Ala-D-Ala)-di-trans,octa-cis-undecaprenyl diphosphate + UDP + H(+)
- MurI, Glutamate racemase (COG0796; EC 5.1.1.3): Ga0080574_RS20060 (WP_076703661.1, 270 aa)
  L-glutamate = D-glutamate
- DdlA, D-alanine-D-alanine ligase (COG1181; EC 6.3.2.4): Ga0080574_RS06050 (WP_237219327.1, 306 aa)
  2 D-alanine + ATP = D-alanyl-D-alanine + ADP + phosphate + H(+)
- Alr, Alanine racemase (COG0787; EC 5.1.1.1): Ga0080574_RS21225 (WP_076704180.1, 345 aa)
  L-alanine = D-alanine
